Organism: Chlamydomonas reinhardtii
Source: MapMan bin assignment (MapMan 3, JGI v5.5)

Deoxynucleotide (1):
- CHLRE_02g095121v5 (uncharacterized protein)

MapMan bin: protein > aa activation > pseudouridylate synthase;RNA > RNA binding;nucleotide metabolism
Parent bin: protein > aa activation > pseudouridylate synthase;RNA
Child terms with annotated genes: protein > aa activation > pseudouridylate synthase;RNA > RNA binding;nucleotide metabolism > deoxynucleotide metabolism (1)
